Heme A biosynthesis in Gracilibacillus salitolerans

Class: Porphyrin-containing compound metabolism. Proteins placed by automatic annotation (unreviewed entries).

Sub-pathway: heme A from heme O
Step 1 of 1: heme a synthase (EC 1.17.99.9). Genes: ctaA (GI584_10310, A0A5Q2TK57)
  Fe(II)-heme o + 2 A + H2O = Fe(II)-heme a + 2 AH2 [RHEA:63388]
